Pimeloyl-CoA biosynthesis in Methanobrevibacter olleyae

Class: Metabolic intermediate metabolism. Proteins placed by automatic annotation (unreviewed entries).

Sub-pathway: pimeloyl-CoA from pimelate
Step 1 of 1: 6-carboxyhexanoate--CoA ligase (EC 6.2.1.14). Genes: bioW (YLM1_1481, A0A126R1W7)
  heptanedioate + ATP + CoA = 6-carboxyhexanoyl-CoA + AMP + diphosphate [RHEA:14781]
